One subsystem of EMBL GEMs Paludibacterium yongneupense DSM 18731, a genome-scale metabolic model of Paludibacterium yongneupense DSM 18731: 162 reactions and 119 genes.
The model file names no subsystems; reactions are grouped by the subsystem or pathway that their identifiers have in BiGG, VMH, KEGG or MetaCyc, so a group may be only a fragment of its pathway.

reaction | equation | compartment | EC | gene rule | PMID
1,4-alpha-D-glucan transport via ABC system (periplasm) | ATP [cytosol] + H2O [cytosol] + 1,4-alpha-D-glucan [periplasm] => 1,4-alpha-D-glucan [cytosol] + ADP [cytosol] + H+ [cytosol] + Phosphate [cytosol] | several | - | WP_028534178.1 and WP_028534180.1 and WP_036664989.1 and WP_051228827.1 | -
2DHGLCNkt tpp | H+ [periplasm] + 2-Dehydro-D-gluconate [periplasm] => H+ [cytosol] + 2-Dehydro-D-gluconate [cytosol] | several | - | WP_028534841.1 | -
3,4DHBZ1t LPAREN pp RPAREN | H+ [periplasm] + 3,4-Dihydroxybenzoate [periplasm] <=> H+ [cytosol] + 3,4-Dihydroxybenzoate [cytosol] | several | - | WP_036665597.1 | -
4 hydroxyphenylacetate transport in via proton symport periplasm | H+ [periplasm] + 4-Hydroxyphenylacetate [periplasm] => H+ [cytosol] + 4-Hydroxyphenylacetate [cytosol] | several | - | WP_028534120.1 or WP_028534504.1 | -
N-Acetyl-D-glucosamine transport via PEP:Pyr PTS  (periplasm) | Phosphoenolpyruvate [cytosol] + N-Acetyl-D-glucosamine [periplasm] => N-Acetyl-D-glucosamine 6-phosphate [cytosol] + Pyruvate [cytosol] | several | - | (WP_028534558.1 and WP_051229341.1) or (WP_028534558.1 and WP_028534559.1 and WP_084637454.1) or (WP_028534558.1 and WP_028537005.1 and WP_051229341.1) or (WP_028534558.1 and WP_028534559.1 and WP_028537005.1 and WP_051229341.1) | -
Acetate reversible transport via proton symport (periplasm) | Acetate [periplasm] + H+ [periplasm] <=> Acetate [cytosol] + H+ [cytosol] | several | - | WP_028536092.1 | -
Na+/Acetate symport (periplasm) | Acetate [periplasm] + Sodium [periplasm] <=> Acetate [cytosol] + Sodium [cytosol] | several | - | WP_028534844.1 | -
Adenine transport via proton symport (reversible) (periplasm) | Adenine [periplasm] + H+ [periplasm] <=> Adenine [cytosol] + H+ [cytosol] | several | - | WP_028537122.1 | -
D-alanyl-D-alanine (DalaDala) transport via ABC system (periplasm) | ATP [cytosol] + H2O [cytosol] + D-Alanyl-D-alanine [periplasm] => ADP [cytosol] + D-Alanyl-D-alanine [cytosol] + H+ [cytosol] + Phosphate [cytosol] | several | - | (WP_028536955.1 and WP_028536958.1 and WP_036666547.1 and WP_036666548.1 and WP_084637704.1) or (WP_028537285.1 and WP_028537286.1 and WP_028537287.1 and WP_028537288.1 and WP_028537289.1) | -
L-alanine transport in via proton symport (periplasm) | L-Alanine [periplasm] + H+ [periplasm] => L-Alanine [cytosol] + H+ [cytosol] | several | - | WP_028534499.1 | -
Arbutin transport via PEP:Pyr PTS (periplasm) | Phosphoenolpyruvate [cytosol] + Arbutin [periplasm] => Arbutin 6-phosphate [cytosol] + Pyruvate [cytosol] | several | - | WP_028534557.1 and WP_028534558.1 and WP_028534559.1 | -
L-ascorbate transport via PEP:Pyr PTS (periplasm) | Phosphoenolpyruvate [cytosol] + L-Ascorbate [periplasm] => L-ascorbate-6-phosphate [cytosol] + Pyruvate [cytosol] | several | - | WP_028534558.1 and WP_028534559.1 and WP_028535273.1 and WP_028535274.1 and WP_028535275.1 | -
L-asparagine reversible transport via proton symport (periplasm) | L-Asparagine [periplasm] + H+ [periplasm] <=> L-Asparagine [cytosol] + H+ [cytosol] | several | - | - | -
Aspartate transport via proton symport (2 H) (periplasm) | L-Aspartate [periplasm] + 2 H+ [periplasm] => L-Aspartate [cytosol] + 2 H+ [cytosol] | several | - | WP_028536092.1 | -
L-asparate transport via proton symport (3 H) (periplasm) | L-Aspartate [periplasm] + 3 H+ [periplasm] => L-Aspartate [cytosol] + 3 H+ [cytosol] | several | - | WP_028534524.1 | -
L-aspartate transport in via proton symport (periplasm) | L-Aspartate [periplasm] + H+ [periplasm] => L-Aspartate [cytosol] + H+ [cytosol] | several | - | WP_028535513.1 | -
Beta-alanine transport in via proton symport (periplasm) | Beta-Alanine [periplasm] + H+ [periplasm] => Beta-Alanine [cytosol] + H+ [cytosol] | several | - | WP_028534499.1 | -
Butanol transport via proton symport (periplasm) | H+ [periplasm] + Butanol [periplasm] <=> H+ [cytosol] + Butanol [cytosol] | several | - | - | -
Benzoate transport in via proton symport (periplasm) | H+ [periplasm] + Benzoate [periplasm] => H+ [cytosol] + Benzoate [cytosol] | several | - | WP_028536092.1 | -
Cellobiose transport via PEPPyr PTS | Phosphoenolpyruvate [cytosol] + Cellobiose [extracellular space] => Pyruvate [cytosol] + 6pgg c [cytosol] | several | - | WP_028534555.1 and WP_028534700.1 and WP_028537093.1 | -
L-Cysteinylglycine (Cys-Gly) transport via ABC system (periplasm) | ATP [cytosol] + H2O [cytosol] + Cys-Gly [periplasm] => ADP [cytosol] + Cys-Gly [cytosol] + H+ [cytosol] + Phosphate [cytosol] | several | - | WP_028537285.1 and WP_028537286.1 and WP_028537287.1 and WP_028537288.1 and WP_028537289.1 | -
Choline transport via ABC system (periplasm) | ATP [cytosol] + H2O [cytosol] + Choline [periplasm] => ADP [cytosol] + Choline [cytosol] + H+ [cytosol] + Phosphate [cytosol] | several | - | (WP_028534536.1 and WP_028534537.1 and WP_036665187.1) or (WP_028534536.1 and WP_028534539.1 and WP_036665187.1) or (WP_028534992.1 and WP_028534993.1 and WP_028536427.1 and WP_051229486.1) | -
Chitobiose transport via PEP:Pyr PTS (periplasm) | Phosphoenolpyruvate [cytosol] + N,N'-diacetylchitobiose [periplasm] => Diacetylchitobiose-6-phosphate [cytosol] + Pyruvate [cytosol] | several | - | WP_028534559.1 | -
CO2 transporter via diffusion (periplasm) | CO2 [periplasm] <=> CO2 [cytosol] | several | - | none (spontaneous) | -
L-carnitine transport via ABC system (periplasm) | ATP [cytosol] + H2O [cytosol] + L-Carnitine [periplasm] => ADP [cytosol] + L-Carnitine [cytosol] + H+ [cytosol] + Phosphate [cytosol] | several | - | (WP_028534536.1 and WP_028534537.1 and WP_036665187.1) or (WP_028534536.1 and WP_028534539.1 and WP_036665187.1) | -
L-carnitine outward transport (H+ antiport) | L-Carnitine [periplasm] + H+ [periplasm] <=> L-Carnitine [cytosol] + H+ [cytosol] | several | - | WP_036666176.1 | -
D-carnitine outward transport (H+ antiport) | D-Carnitine [periplasm] + H+ [periplasm] <=> D-Carnitine [cytosol] + H+ [cytosol] | several | - | WP_036666176.1 | -
Chromate transport via ABC system (periplasm) | ATP [cytosol] + H2O [cytosol] + Chromate [periplasm] => ADP [cytosol] + H+ [cytosol] + Phosphate [cytosol] + Chromate [cytosol] | several | - | WP_028535952.1 and WP_028536749.1 and WP_028536750.1 and WP_028536751.1 | -
Crotonobetaine transport via ABC system (periplasm) | ATP [cytosol] + H2O [cytosol] + Crotonobetaine [periplasm] => ADP [cytosol] + Crotonobetaine [cytosol] + H+ [cytosol] + Phosphate [cytosol] | several | - | - | -
Cronobetaine outward transport (H+ antiport) | Crotonobetaine [periplasm] + H+ [periplasm] <=> Crotonobetaine [cytosol] + H+ [cytosol] | several | - | WP_036666176.1 | -
Copper transport via ABC system (periplasm) | ATP [cytosol] + H2O [cytosol] + Cu2+ [periplasm] => ADP [cytosol] + Cu2+ [cytosol] + H+ [cytosol] + Phosphate [cytosol] | several | 3.6.3.4 | - | -
D-alanine transport in via proton symport (periplasm) | D-Alanine [periplasm] + H+ [periplasm] => D-Alanine [cytosol] + H+ [cytosol] | several | - | WP_028534499.1 | -
D-serine transport in via proton symport (periplasm) | H+ [periplasm] + D-Serine [periplasm] => H+ [cytosol] + D-Serine [cytosol] | several | - | WP_028534499.1 | -
1-deoxy-d-xyluose transport | H+ [periplasm] + 1-deoxy-D-xylulose [periplasm] => 1-deoxy-D-xylulose [cytosol] + H+ [cytosol] | several | - | - | -
Ethanol reversible transport via diffusion (periplasm) | Ethanol [periplasm] <=> Ethanol [cytosol] | several | - | none (spontaneous) | -
Iron (II) transport via ABC system (GTP) (periplasm) | GTP [cytosol] + H2O [cytosol] + Fe2+ [periplasm] => Fe2+ [cytosol] + GDP [cytosol] + H+ [cytosol] + Phosphate [cytosol] | several | - | WP_028536040.1 | -
Iron (III) transport via ABC system (GTP) (periplasm) | GTP [cytosol] + H2O [cytosol] + Fe3+ [periplasm] => Fe3+ [cytosol] + GDP [cytosol] + H+ [cytosol] + Phosphate [cytosol] | several | - | WP_028536040.1 | -
Fructoselysine transport via proton symport (periplasm) | Fructoselysine [periplasm] + H+ [periplasm] => Fructoselysine [cytosol] + H+ [cytosol] | several | - | - | -
D-fructose transport via PEP:Pyr PTS (periplasm) | Phosphoenolpyruvate [cytosol] + D-Fructose [periplasm] => D-Fructose 1-phosphate [cytosol] + Pyruvate [cytosol] | several | - | - | -
Fumarate transport via proton symport (2 H) (periplasm) | Fumarate [periplasm] + 2 H+ [periplasm] => Fumarate [cytosol] + 2 H+ [cytosol] | several | - | WP_028536092.1 | -
Succinate:fumarate antiporter (periplasm) | Succinate [cytosol] + Fumarate [periplasm] <=> Fumarate [cytosol] + Succinate [periplasm] | several | - | WP_028534524.1 | -
Succinate transport via proton symport (2 H) (periplasm) | 2 H+ [periplasm] + Succinate [periplasm] => 2 H+ [cytosol] + Succinate [cytosol] | several | - | WP_028536092.1 | -
Citrate transport via succinate antiport (periplasm) | Succinate [cytosol] + Citrate [periplasm] => Citrate [cytosol] + Succinate [periplasm] | several | - | WP_036665007.1 | -
Citrate transport out via proton antiport (periplasm) | Citrate [cytosol] + H+ [periplasm] => H+ [cytosol] + Citrate [periplasm] | several | - | - | -
CITt kt | Citrate [periplasm] + H+ [periplasm] => Citrate [cytosol] + H+ [cytosol] | several | - | WP_028534315.1 | -
Succintate transport via proton symport (3 H) (periplasm) | 3 H+ [periplasm] + Succinate [periplasm] => 3 H+ [cytosol] + Succinate [cytosol] | several | - | WP_028534524.1 | -
Fumarate transport via proton symport (3 H) (periplasm) | Fumarate [periplasm] + 3 H+ [periplasm] => Fumarate [cytosol] + 3 H+ [cytosol] | several | - | WP_028534524.1 | -
Sn-glycerol-3-phosphoethanolamine transport via ABC system (periplasm) | ATP [cytosol] + H2O [cytosol] + Sn-Glycero-3-phosphoethanolamine [periplasm] => ADP [cytosol] + Sn-Glycero-3-phosphoethanolamine [cytosol] + H+ [cytosol] + Phosphate [cytosol] | several | - | - | -
Sn-glycerol-3-phosphoglycerol transport via ABC system (periplasm) | ATP [cytosol] + H2O [cytosol] + Glycerophosphoglycerol [periplasm] => ADP [cytosol] + Glycerophosphoglycerol [cytosol] + H+ [cytosol] + Phosphate [cytosol] | several | - | - | -
L-galactonate transport via proton symport (periplasm) | L-Galactonate [periplasm] + H+ [periplasm] => L-Galactonate [cytosol] + H+ [cytosol] | several | - | WP_028534120.1 | -
D-galactarte transport via proton symport, reversible (periplasm) | D-Galactarate [periplasm] + H+ [periplasm] <=> D-Galactarate [cytosol] + H+ [cytosol] | several | - | WP_028535127.1 | -
D-galactose transport in via proton symport (periplasm) | D-Galactose [periplasm] + H+ [periplasm] => D-Galactose [cytosol] + H+ [cytosol] | several | - | WP_084637737.1 | -
D-galacturonate transport via proton symport, reversible (periplasm) | D-Galacturonate [periplasm] + H+ [periplasm] <=> D-Galacturonate [cytosol] + H+ [cytosol] | several | - | WP_036665384.1 or WP_051228846.1 | -
D-glucose transport via PEP:Pyr PTS (periplasm) | Phosphoenolpyruvate [cytosol] + D-Glucose [periplasm] => D-Glucose 6-phosphate [cytosol] + Pyruvate [cytosol] | several | - | (WP_028534558.1 and WP_051229341.1) or (WP_028534558.1 and WP_028537005.1 and WP_051229341.1) or (WP_028534558.1 and WP_028534559.1 and WP_028537005.1 and WP_051229341.1) | -
D-glucarate transport via proton symport, reversible (periplasm) | D-Glucarate [periplasm] + H+ [periplasm] <=> D-Glucarate [cytosol] + H+ [cytosol] | several | - | WP_028535127.1 | -
D-glucose transport in via proton symport (periplasm) | D-Glucose [periplasm] + H+ [periplasm] => D-Glucose [cytosol] + H+ [cytosol] | several | - | WP_084637737.1 | -
D-glucuronate transport via proton symport, reversible (periplasm) | D-Glucuronate [periplasm] + H+ [periplasm] <=> D-Glucuronate [cytosol] + H+ [cytosol] | several | - | WP_036665384.1 or WP_051228846.1 | -
L-glutamine transport via ABC system (periplasm) | ATP [cytosol] + H2O [cytosol] + L-Glutamine [periplasm] => ADP [cytosol] + L-Glutamine [cytosol] + H+ [cytosol] + Phosphate [cytosol] | several | 3.6.3.21 | (WP_028536296.1 and WP_028536297.1) or (WP_028534066.1 and WP_028534067.1 and WP_036664942.1) | -
L-glutamate transport via proton symport, reversible (periplasm) | L-Glutamate [periplasm] + H+ [periplasm] <=> L-Glutamate [cytosol] + H+ [cytosol] | several | - | WP_028535513.1 | -
Glycine betaine transport via ABC system (periplasm) | ATP [cytosol] + H2O [cytosol] + Glycine betaine [periplasm] => ADP [cytosol] + Glycine betaine [cytosol] + H+ [cytosol] + Phosphate [cytosol] | several | - | (WP_028534992.1 and WP_028534993.1) or (WP_028534536.1 and WP_028534537.1 and WP_036665187.1) or (WP_028534536.1 and WP_028534539.1 and WP_036665187.1) or (WP_028534992.1 and WP_028534993.1 and WP_028536427.1 and WP_051229486.1) | -
Sn-Glycerol 3-phosphate transport via ABC system (periplasm) | ATP [cytosol] + H2O [cytosol] + Glycerol 3-phosphate [periplasm] => ADP [cytosol] + Glycerol 3-phosphate [cytosol] + H+ [cytosol] + Phosphate [cytosol] | several | 3.6.3.20 | - | -
D-glycerate transport via proton symport, reversible (periplasm) | (R)-Glycerate [periplasm] + H+ [periplasm] <=> (R)-Glycerate [cytosol] + H+ [cytosol] | several | - | WP_028535127.1 | -
Glycolate transport via proton symport, reversible (periplasm) | Glycolate [periplasm] + H+ [periplasm] <=> Glycolate [cytosol] + H+ [cytosol] | several | - | - | -
Glycolate transport via sodium symport (periplasm) | Glycolate [periplasm] + Sodium [periplasm] => Glycolate [cytosol] + Sodium [cytosol] | several | - | WP_028534844.1 | -
Glycerol transport via channel (periplasm) | Glycerol [cytosol] <=> Glycerol [periplasm] | several | - | none (spontaneous) | -
Glycine transport in via proton symport (periplasm) | Glycine [periplasm] + H+ [periplasm] => Glycine [cytosol] + H+ [cytosol] | several | - | WP_028534499.1 | -
Glutathione export via ABC system (cytoplasm to periplasm) | ATP [cytosol] + Reduced glutathione [cytosol] + H2O [cytosol] => ADP [cytosol] + H+ [cytosol] + Phosphate [cytosol] + Reduced glutathione [periplasm] | several | - | WP_028534648.1 | -
Guanine transport in via proton symport (periplasm) | Guanine [periplasm] + H+ [periplasm] => Guanine [cytosol] + H+ [cytosol] | several | - | WP_028535149.1 | -
H2O transport via diffusion (periplasm) | H2O [periplasm] <=> H2O [cytosol] | several | - | none (spontaneous) | -
Hydrogen transport diffusion (periplasm) | H2 [periplasm] <=> H2 [cytosol] | several | - | none (spontaneous) | -
L-histidine transport via ABC system (periplasm) | ATP [cytosol] + H2O [cytosol] + L-Histidine [periplasm] => ADP [cytosol] + H+ [cytosol] + L-Histidine [cytosol] + Phosphate [cytosol] | several | 3.6.3.21 | (WP_028536296.1 and WP_028536297.1) or (WP_028535632.1 and WP_028535633.1 and WP_028535634.1 and WP_028535635.1) | -
L-histidine reversible transport via proton symport (periplasm) | H+ [periplasm] + L-Histidine [periplasm] <=> H+ [cytosol] + L-Histidine [cytosol] | several | - | WP_084637667.1 | -
3-(3-hydroxyphenyl)propionate transport via proton symport, reversible (periplasm) | 3-(3-hydroxy-phenyl)propionate [periplasm] + H+ [periplasm] <=> 3-(3-hydroxy-phenyl)propionate [cytosol] + H+ [cytosol] | several | - | WP_036665173.1 or WP_051228971.1 | -
Hypoxanthine transport in via proton symport (periplasm) | H+ [periplasm] + Hypoxanthine [periplasm] => H+ [cytosol] + Hypoxanthine [cytosol] | several | - | WP_028535149.1 | -
ICITt kt | H+ [periplasm] + Isocitrate [periplasm] <=> H+ [cytosol] + Isocitrate [cytosol] | several | - | WP_028534315.1 | -
KDO(2)-lipid IV A transport via ABC system (periplasm) | ATP [cytosol] + H2O [cytosol] + KDO(2)-lipid IV(A) [cytosol] => ADP [cytosol] + H+ [cytosol] + Phosphate [cytosol] + KDO(2)-lipid IV(A) [periplasm] | several | - | WP_028534703.1 or WP_028535936.1 | -
L-alanyl-L-glutamate transport in via proton symport (periplasm) | L-alanine-L-glutamate [periplasm] + H+ [periplasm] => L-alanine-L-glutamate [cytosol] + H+ [cytosol] | several | - | WP_036665930.1 | -
D-Malate transport via proton symport (2 H) (periplasm) | 2 H+ [periplasm] + D-Malate [periplasm] => 2 H+ [cytosol] + D-Malate [cytosol] | several | - | WP_028536092.1 | -
Malate transport via proton symport (2 H) (periplasm) | 2 H+ [periplasm] + L-Malate [periplasm] => 2 H+ [cytosol] + L-Malate [cytosol] | several | - | WP_028536092.1 | -
Malate transport via proton symport (3 H) (periplasm) | 3 H+ [periplasm] + L-Malate [periplasm] => 3 H+ [cytosol] + L-Malate [cytosol] | several | - | WP_028534524.1 | -
Maltose transport via ABC system (periplasm) | ATP [cytosol] + H2O [cytosol] + Maltose [periplasm] => ADP [cytosol] + H+ [cytosol] + Maltose [cytosol] + Phosphate [cytosol] | several | 3.6.3.19 | WP_028534178.1 and WP_028534180.1 and WP_036664989.1 and WP_051228827.1 | -
Maltohexaose transport via ABC system (periplasm) | ATP [cytosol] + H2O [cytosol] + Maltohexaose [periplasm] => ADP [cytosol] + H+ [cytosol] + Maltohexaose [cytosol] + Phosphate [cytosol] | several | - | WP_028534178.1 and WP_028534180.1 and WP_036664989.1 and WP_051228827.1 | -
Maltopentaose transport via ABC system (periplasm) | ATP [cytosol] + H2O [cytosol] + Maltopentaose [periplasm] => ADP [cytosol] + H+ [cytosol] + Maltopentaose [cytosol] + Phosphate [cytosol] | several | - | WP_028534178.1 and WP_028534180.1 and WP_036664989.1 and WP_051228827.1 | -
Maltose transport via PEP:Pyr PTS (periplasm) | Phosphoenolpyruvate [cytosol] + Maltose [periplasm] => Maltose 6'-phosphate [cytosol] + Pyruvate [cytosol] | several | - | WP_028534558.1 and WP_051229341.1 | -
Maltotriose transport via ABC system (periplasm) | ATP [cytosol] + H2O [cytosol] + Maltotriose [periplasm] => ADP [cytosol] + H+ [cytosol] + Maltotriose [cytosol] + Phosphate [cytosol] | several | 3.6.3 | WP_028534178.1 and WP_028534180.1 and WP_036664989.1 and WP_051228827.1 | -
Maltotetraose transport via ABC system (periplasm) | ATP [cytosol] + H2O [cytosol] + Maltotetraose [periplasm] => ADP [cytosol] + H+ [cytosol] + Maltotetraose [cytosol] + Phosphate [cytosol] | several | 3.6.3 | WP_028534178.1 and WP_028534180.1 and WP_036664989.1 and WP_051228827.1 | -
Melibiose transport in via antiport (periplasm) | Melibiose [cytosol] + H+ [periplasm] => H+ [cytosol] + Melibiose [periplasm] | several | - | WP_028534062.1 or WP_028535890.1 | -
Methanol reversible transport via diffusion (periplasm) | Methanol [periplasm] <=> Methanol [cytosol] | several | - | none (spontaneous) | -
Oxaloacetate transport via proton symport 2 H  periplasm | 2 H+ [periplasm] + Oxaloacetate [periplasm] => 2 H+ [cytosol] + Oxaloacetate [cytosol] | several | - | WP_028536092.1 | -
Orotate transport via proton symport (2 H) (periplasm) | 2 H+ [periplasm] + Orotate [periplasm] => 2 H+ [cytosol] + Orotate [cytosol] | several | - | WP_028536092.1 | -
Oxalate:Formate antiporter (periplasm) | Formate [cytosol] + Oxalate [periplasm] <=> Oxalate [cytosol] + Formate [periplasm] | several | - | WP_028535718.1 | -
Phosphatidate transport via ABC system (n-C12:0, periplasm) | ATP [cytosol] + H2O [cytosol] + 1,2-didodecanoyl-sn-glycerol 3-phosphate [cytosol] => ADP [cytosol] + H+ [cytosol] + Phosphate [cytosol] + 1,2-didodecanoyl-sn-glycerol 3-phosphate [periplasm] | several | - | WP_028534703.1 or WP_028535936.1 | -
Phosphatidate transport via ABC system (n-C14:0, periplasm) | ATP [cytosol] + H2O [cytosol] + 1,2-ditetradecanoyl-sn-glycerol 3-phosphate [cytosol] => ADP [cytosol] + H+ [cytosol] + Phosphate [cytosol] + 1,2-ditetradecanoyl-sn-glycerol 3-phosphate [periplasm] | several | - | WP_028534703.1 or WP_028535936.1 | -
Phosphatidate transport via ABC system (n-C14:1, periplasm) | ATP [cytosol] + H2O [cytosol] + 1,2-ditetradec-7-enoyl-sn-glycerol 3-phosphate [cytosol] => ADP [cytosol] + H+ [cytosol] + Phosphate [cytosol] + 1,2-ditetradec-7-enoyl-sn-glycerol 3-phosphate [periplasm] | several | - | WP_028534703.1 or WP_028535936.1 | -
Phosphatidate transport via ABC system (n-C16:0, periplasm) | ATP [cytosol] + H2O [cytosol] + 1,2-dihexadecanoyl-sn-glycerol 3-phosphate [cytosol] => ADP [cytosol] + H+ [cytosol] + Phosphate [cytosol] + 1,2-dihexadecanoyl-sn-glycerol 3-phosphate [periplasm] | several | - | WP_028534703.1 or WP_028535936.1 | -
Phosphatidate transport via ABC system (n-C16:1, periplasm) | ATP [cytosol] + H2O [cytosol] + 1,2-dihexadec-9-enoyl-sn-glycerol 3-phosphate [cytosol] => ADP [cytosol] + H+ [cytosol] + Phosphate [cytosol] + 1,2-dihexadec-9-enoyl-sn-glycerol 3-phosphate [periplasm] | several | - | WP_028534703.1 or WP_028535936.1 | -
Phosphatidate transport via ABC system (n-C18:0, periplasm) | ATP [cytosol] + H2O [cytosol] + 1,2-dioctadecanoyl-sn-glycerol 3-phosphate [cytosol] => ADP [cytosol] + H+ [cytosol] + Phosphate [cytosol] + 1,2-dioctadecanoyl-sn-glycerol 3-phosphate [periplasm] | several | - | WP_028534703.1 or WP_028535936.1 | -
Phosphatidate transport via ABC system (n-C18:1, periplasm) | ATP [cytosol] + H2O [cytosol] + 1,2-dioctadec-11-enoyl-sn-glycerol 3-phosphate [cytosol] => ADP [cytosol] + H+ [cytosol] + Phosphate [cytosol] + 1,2-dioctadec-11-enoyl-sn-glycerol 3-phosphate [periplasm] | several | - | WP_028534703.1 or WP_028535936.1 | -
Phenylacetic acid transport via sodium symport MSF | Sodium [periplasm] + Phenylacetic acid [periplasm] <=> Sodium [cytosol] + Phenylacetic acid [cytosol] | several | - | WP_028534844.1 | -
Phosphatidylethanolamine transport via ABC system (n-C12:0, periplasm) | ATP [cytosol] + H2O [cytosol] + Phosphatidylethanolamine (didodecanoyl, n-C12:0) [cytosol] => ADP [cytosol] + H+ [cytosol] + Phosphate [cytosol] + Phosphatidylethanolamine (didodecanoyl, n-C12:0) [periplasm] | several | - | WP_028534703.1 or WP_028535936.1 or WP_036665429.1 | -
Phosphatidylethanolamine transport via ABC system (n-C14:0, periplasm) | ATP [cytosol] + H2O [cytosol] + Phosphatidylethanolamine (ditetradecanoyl, n-C14:0) [cytosol] => ADP [cytosol] + H+ [cytosol] + Phosphate [cytosol] + Phosphatidylethanolamine (ditetradecanoyl, n-C14:0) [periplasm] | several | - | WP_028534703.1 or WP_028535936.1 | -
Phosphatidylethanolamine transport via ABC system (n-C14:1, periplasm) | ATP [cytosol] + H2O [cytosol] + Phosphatidylethanolamine (ditetradec-7-enoyl, n-C14:1) [cytosol] => ADP [cytosol] + H+ [cytosol] + Phosphate [cytosol] + Phosphatidylethanolamine (ditetradec-7-enoyl, n-C14:1) [periplasm] | several | - | WP_028534703.1 or WP_028535936.1 | -
Phosphatidylethanolamine transport via ABC system (n-C16:0, periplasm) | ATP [cytosol] + H2O [cytosol] + Phosphatidylethanolamine (dihexadecanoyl, n-C16:0) [cytosol] => ADP [cytosol] + H+ [cytosol] + Phosphate [cytosol] + Phosphatidylethanolamine (dihexadecanoyl, n-C16:0) [periplasm] | several | - | WP_028534703.1 or WP_028535936.1 or WP_036665429.1 | -
Phosphatidylethanolamine transport via ABC system (n-C16:1, periplasm) | ATP [cytosol] + H2O [cytosol] + Phosphatidylethanolamine (dihexadec-9enoyl, n-C16:1) [cytosol] => ADP [cytosol] + H+ [cytosol] + Phosphate [cytosol] + Phosphatidylethanolamine (dihexadec-9enoyl, n-C16:1) [periplasm] | several | - | WP_028534703.1 or WP_028535936.1 or WP_036665429.1 | -
Phosphatidylethanolamine transport via ABC system (n-C18:0, periplasm) | ATP [cytosol] + H2O [cytosol] + Phosphatidylethanolamine (dioctadecanoyl, n-C18:0) [cytosol] => ADP [cytosol] + H+ [cytosol] + Phosphate [cytosol] + Phosphatidylethanolamine (dioctadecanoyl, n-C18:0) [periplasm] | several | - | WP_028534703.1 or WP_028535936.1 or WP_036665429.1 | -
Phosphatidylethanolamine transport via ABC system (n-C18:1, periplasm) | ATP [cytosol] + H2O [cytosol] + Phosphatidylethanolamine (dioctadec-11-enoyl, n-C18:1) [cytosol] => ADP [cytosol] + H+ [cytosol] + Phosphate [cytosol] + Phosphatidylethanolamine (dioctadec-11-enoyl, n-C18:1) [periplasm] | several | - | WP_028534703.1 or WP_028535936.1 or WP_036665429.1 | -
Phosphatidylglycerol transport via ABC system (n-C12:0, periplasm) | ATP [cytosol] + H2O [cytosol] + Phosphatidylglycerol (didodecanoyl, n-C12:0) [cytosol] => ADP [cytosol] + H+ [cytosol] + Phosphate [cytosol] + Phosphatidylglycerol (didodecanoyl, n-C12:0) [periplasm] | several | - | WP_028534703.1 or WP_028535936.1 | -
Phosphatidylglycerol transport via ABC system (n-C14:0, periplasm) | ATP [cytosol] + H2O [cytosol] + Phosphatidylglycerol (ditetradecanoyl, n-C14:0) [cytosol] => ADP [cytosol] + H+ [cytosol] + Phosphate [cytosol] + Phosphatidylglycerol (ditetradecanoyl, n-C14:0) [periplasm] | several | - | WP_028534703.1 or WP_028535936.1 | -
Phosphatidylglycerol transport via ABC system (n-C14:1, periplasm) | ATP [cytosol] + H2O [cytosol] + Phosphatidylglycerol (ditetradec-7-enoyl, n-C14:1) [cytosol] => ADP [cytosol] + H+ [cytosol] + Phosphate [cytosol] + Phosphatidylglycerol (ditetradec-7-enoyl, n-C14:1) [periplasm] | several | - | WP_028534703.1 or WP_028535936.1 | -
Phosphatidylglycerol transport via ABC system (n-C16:0, periplasm) | ATP [cytosol] + H2O [cytosol] + Phosphatidylglycerol (dihexadecanoyl, n-C16:0) [cytosol] => ADP [cytosol] + H+ [cytosol] + Phosphate [cytosol] + Phosphatidylglycerol (dihexadecanoyl, n-C16:0) [periplasm] | several | - | WP_028534703.1 or WP_028535936.1 | -
Phosphatidylglycerol transport via ABC system (n-C16:1, periplasm) | ATP [cytosol] + H2O [cytosol] + Phosphatidylglycerol (dihexadec-9-enoyl, n-C16:1) [cytosol] => ADP [cytosol] + H+ [cytosol] + Phosphate [cytosol] + Phosphatidylglycerol (dihexadec-9-enoyl, n-C16:1) [periplasm] | several | - | WP_028534703.1 or WP_028535936.1 | -
Phosphatidylglycerol transport via ABC system (n-C18:0, periplasm) | ATP [cytosol] + H2O [cytosol] + Phosphatidylglycerol (dioctadecanoyl, n-C18:0) [cytosol] => ADP [cytosol] + H+ [cytosol] + Phosphate [cytosol] + Phosphatidylglycerol (dioctadecanoyl, n-C18:0) [periplasm] | several | - | WP_028534703.1 or WP_028535936.1 | -
Phosphatidylglycerol transport via ABC system (n-C18:1, periplasm) | ATP [cytosol] + H2O [cytosol] + Phosphatidylglycerol (dioctadec-11-enoyl, n-C18:1) [cytosol] => ADP [cytosol] + H+ [cytosol] + Phosphate [cytosol] + Phosphatidylglycerol (dioctadec-11-enoyl, n-C18:1) [periplasm] | several | - | WP_028534703.1 or WP_028535936.1 | -
Phosphatidylglycerophosphate transport via ABC system (n-C12:0, periplasm) | ATP [cytosol] + H2O [cytosol] + Phosphatidylglycerophosphate (didodecanoyl, n-C12:0) [cytosol] => ADP [cytosol] + H+ [cytosol] + Phosphate [cytosol] + Phosphatidylglycerophosphate (didodecanoyl, n-C12:0) [periplasm] | several | - | WP_028534703.1 or WP_028535936.1 or WP_036665429.1 | -
Phosphatidylglycerophosphate transport via ABC system (n-C14:0, periplasm) | ATP [cytosol] + H2O [cytosol] + Phosphatidylglycerophosphate (ditetradecanoyl, n-C14:0) [cytosol] => ADP [cytosol] + H+ [cytosol] + Phosphate [cytosol] + Phosphatidylglycerophosphate (ditetradecanoyl, n-C14:0) [periplasm] | several | - | WP_028534703.1 or WP_028535936.1 | -
Phosphatidylglycerophosphate transport via ABC system (n-C14:1, periplasm) | ATP [cytosol] + H2O [cytosol] + Phosphatidylglycerophosphate (ditetradec-7-enoyl, n-C14:1) [cytosol] => ADP [cytosol] + H+ [cytosol] + Phosphate [cytosol] + Phosphatidylglycerophosphate (ditetradec-7-enoyl, n-C14:1) [periplasm] | several | - | WP_028534703.1 or WP_028535936.1 | -
Phosphatidylglycerophosphate transport via ABC system (n-C16:0, periplasm) | ATP [cytosol] + H2O [cytosol] + Phosphatidylglycerophosphate (dihexadecanoyl, n-C16:0) [cytosol] => ADP [cytosol] + H+ [cytosol] + Phosphate [cytosol] + Phosphatidylglycerophosphate (dihexadecanoyl, n-C16:0) [periplasm] | several | - | WP_028534703.1 or WP_028535936.1 or WP_036665429.1 | -
Phosphatidylglycerophosphate transport via ABC system (n-C16:1, periplasm) | ATP [cytosol] + H2O [cytosol] + Phosphatidylglycerophosphate (dihexadec-9-enoyl, n-C16:1) [cytosol] => ADP [cytosol] + H+ [cytosol] + Phosphate [cytosol] + Phosphatidylglycerophosphate (dihexadec-9-enoyl, n-C16:1) [periplasm] | several | - | WP_028534703.1 or WP_028535936.1 or WP_036665429.1 | -
Phosphatidylglycerophosphate transport via ABC system (n-C18:0, periplasm) | ATP [cytosol] + H2O [cytosol] + Phosphatidylglycerophosphate (dioctadecanoyl, n-C18:0) [cytosol] => ADP [cytosol] + H+ [cytosol] + Phosphate [cytosol] + Phosphatidylglycerophosphate (dioctadecanoyl, n-C18:0) [periplasm] | several | - | WP_028534703.1 or WP_028535936.1 or WP_036665429.1 | -
Phosphatidylglycerophosphate transport via ABC system (n-C18:1, periplasm) | ATP [cytosol] + H2O [cytosol] + Phosphatidylglycerophosphate (dioctadec-11-enoyl, n-C18:1) [cytosol] => ADP [cytosol] + H+ [cytosol] + Phosphate [cytosol] + Phosphatidylglycerophosphate (dioctadec-11-enoyl, n-C18:1) [periplasm] | several | - | WP_028534703.1 or WP_028535936.1 or WP_036665429.1 | -
L-phenylalanine reversible transport via proton symport (periplasm) | H+ [periplasm] + L-Phenylalanine [periplasm] <=> H+ [cytosol] + L-Phenylalanine [cytosol] | several | - | WP_051229090.1 or WP_084637667.1 | -
Na+/Propionate symporter (periplasm) | Sodium [periplasm] + Propionate (n-C3:0) [periplasm] => Sodium [cytosol] + Propionate (n-C3:0) [cytosol] | several | - | - | -
L-proline transport via ABC system (periplasm) | ATP [cytosol] + H2O [cytosol] + L-Proline [periplasm] => ADP [cytosol] + H+ [cytosol] + Phosphate [cytosol] + L-Proline [cytosol] | several | - | (WP_028534536.1 and WP_028534537.1 and WP_036665187.1) or (WP_028534536.1 and WP_028534539.1 and WP_036665187.1) | -
L-proline reversible transport via proton symport (periplasm) | H+ [periplasm] + L-Proline [periplasm] <=> H+ [cytosol] + L-Proline [cytosol] | several | - | WP_036666176.1 | -
L-Prolinylglycine (Pro-Gly) transport via ABC system (periplasm) | ATP [cytosol] + H2O [cytosol] + L-Prolinylglycine [periplasm] => ADP [cytosol] + H+ [cytosol] + Phosphate [cytosol] + L-Prolinylglycine [cytosol] | several | - | WP_028537285.1 and WP_028537286.1 and WP_028537287.1 and WP_028537288.1 and WP_028537289.1 | -
Putrescine transport via ABC system (periplasm) | ATP [cytosol] + H2O [cytosol] + Putrescine [periplasm] => ADP [cytosol] + H+ [cytosol] + Phosphate [cytosol] + Putrescine [cytosol] | several | 3.6.3.31 | WP_028534967.1 or (WP_028535161.1 and WP_028535302.1 and WP_028535303.1 and WP_028535304.1) or (WP_028535228.1 and WP_028535229.1 and WP_028535230.1 and WP_028535231.1) or (WP_028535301.1 and WP_028535302.1 and WP_028535303.1 and WP_028535304.1) | -
D-ribose transport via ABC system (periplasm) | ATP [cytosol] + H2O [cytosol] + D-Ribose [periplasm] => ADP [cytosol] + H+ [cytosol] + Phosphate [cytosol] + D-Ribose [cytosol] | several | 3.6.3.17 | WP_028536579.1 or (WP_028534777.1 and WP_028534780.1 and WP_028534781.1 and WP_028534782.1) | -
Salicin transport via PEPPyr  periplasm | Phosphoenolpyruvate [cytosol] + Salicin [periplasm] => Pyruvate [cytosol] + Salicin 6-phosphate [cytosol] | several | - | - | -
L-serine reversible transport via proton symport (periplasm) | H+ [periplasm] + L-Serine [periplasm] <=> H+ [cytosol] + L-Serine [cytosol] | several | - | WP_036666683.1 | -
Sulfite transport via ABC system (periplasm) | ATP [cytosol] + H2O [cytosol] + Sulfite [periplasm] => ADP [cytosol] + H+ [cytosol] + Phosphate [cytosol] + Sulfite [cytosol] | several | - | WP_028535952.1 and WP_028536749.1 and WP_028536750.1 and WP_028536751.1 | -
Spermidine transport via ABC system (periplasm) | ATP [cytosol] + H2O [cytosol] + Spermidine [periplasm] => ADP [cytosol] + H+ [cytosol] + Phosphate [cytosol] + Spermidine [cytosol] | several | 3.6.3.31 | WP_028535228.1 and WP_028535229.1 and WP_028535230.1 and WP_028535231.1 | -
D-tartrate transport via proton symport (3 H) (periplasm) | 3 H+ [periplasm] + D-tartrate [periplasm] => 3 H+ [cytosol] + D-tartrate [cytosol] | several | - | WP_028534524.1 | -
Taurine transport via ABC system (periplasm) | ATP [cytosol] + H2O [cytosol] + Taurine [periplasm] => ADP [cytosol] + H+ [cytosol] + Phosphate [cytosol] + Taurine [cytosol] | several | 3.6.3.36 | - | -
L-tryptophan reversible transport via proton symport (periplasm) | H+ [periplasm] + L-Tryptophan [periplasm] <=> H+ [cytosol] + L-Tryptophan [cytosol] | several | - | WP_084637667.1 | -
L-tyrosine reversible transport via proton symport (periplasm) | H+ [periplasm] + L-Tyrosine [periplasm] <=> H+ [cytosol] + L-Tyrosine [cytosol] | several | - | WP_051229090.1 or WP_084637667.1 | -
UHBZ1t LPAREN pp RPAREN | H+ [periplasm] + 4-Hydroxybenzoate [periplasm] <=> 4-Hydroxybenzoate [cytosol] + H+ [cytosol] | several | - | WP_036665597.1 | -
Urea transport via facilitate diffusion (periplasm) | Urea [periplasm] <=> Urea [cytosol] | several | - | - | -
D-xylose transport via ABC system (periplasm) | ATP [cytosol] + H2O [cytosol] + D-Xylose [periplasm] => ADP [cytosol] + H+ [cytosol] + Phosphate [cytosol] + D-Xylose [cytosol] | several | - | WP_028534629.1 and WP_028534630.1 and WP_036666104.1 | -
L-xylulose transport in via proton symport (periplasm) | H+ [periplasm] + L-Xylulose [periplasm] => H+ [cytosol] + L-Xylulose [cytosol] | several | - | - | -
L-arabinose transport via ABC system (periplasm) | ATP [cytosol] + H2O [cytosol] + L-Arabinose [periplasm] => ADP [cytosol] + L-Arabinose [cytosol] + H+ [cytosol] + Phosphate [cytosol] | several | 3.6.3.17 | WP_028536245.1 and WP_028536246.1 and WP_051229412.1 | -
L-arabinose transport via proton antiport (periplasm) | L-Arabinose [cytosol] + H+ [periplasm] => H+ [cytosol] + L-Arabinose [periplasm] | several | - | WP_028534062.1 or WP_028535890.1 | -
L-arginine transport via ABC system (periplasm) | ATP [cytosol] + H2O [cytosol] + L-Arginine [periplasm] => ADP [cytosol] + L-Arginine [cytosol] + H+ [cytosol] + Phosphate [cytosol] | several | 3.6.3.21 | (WP_028536296.1 and WP_028536297.1) or (WP_028535633.1 and WP_028535634.1 and WP_028535635.1) or (WP_028535632.1 and WP_028535633.1 and WP_028535634.1 and WP_028535635.1) | -
Arginine/agmatine antiport (periplasm) | Agmatine [cytosol] + L-Arginine [periplasm] <=> L-Arginine [cytosol] + Agmatine [periplasm] | several | - | - | -
Arginine/ornithine antiporter (periplasm) | Ornithine [cytosol] + L-Arginine [periplasm] <=> L-Arginine [cytosol] + Ornithine [periplasm] | several | - | WP_028534197.1 | -
L-arginine transport out via proton antiport (cytoplasm to periplasm) | L-Arginine [cytosol] + H+ [periplasm] => H+ [cytosol] + L-Arginine [periplasm] | several | - | WP_028537267.1 | -
Ornithine transport via ABC system (periplasm) | ATP [cytosol] + H2O [cytosol] + Ornithine [periplasm] => ADP [cytosol] + H+ [cytosol] + Ornithine [cytosol] + Phosphate [cytosol] | several | 3.6.3.21 | (WP_028535633.1 and WP_028535634.1 and WP_028535635.1) or (WP_028535632.1 and WP_028535633.1 and WP_028535634.1 and WP_028535635.1) | -
L-cysteine uptake via ABC system (periplasm) | ATP [cytosol] + H2O [cytosol] + L-Cysteine [periplasm] => ADP [cytosol] + L-Cysteine [cytosol] + H+ [cytosol] + Phosphate [cytosol] | several | 3.6.3.21 | WP_028536148.1 and WP_028536149.1 and WP_028536419.1 | -
L-cysteine export via facilitated transport | L-Cysteine [cytosol] => L-Cysteine [periplasm] | several | - | WP_028533986.1 or WP_028534000.1 or WP_028535211.1 | -
D-arabinose transport via ABC system (periplasm) | ATP [cytosol] + H2O [cytosol] + D Arabinose [periplasm] => ADP [cytosol] + H+ [cytosol] + Phosphate [cytosol] + D Arabinose [cytosol] | several | - | (WP_028536245.1 and WP_028536246.1 and WP_051229412.1) or (WP_028536245.1 and WP_028536688.1 and WP_051229412.1) | -
D-arabinose transport via proton antiport (periplasm) | H+ [periplasm] + D Arabinose [cytosol] => H+ [cytosol] + D Arabinose [periplasm] | several | - | WP_028534062.1 or WP_028534779.1 | -
D-arabinose transport via proton symport (periplasm) | H+ [periplasm] + D Arabinose [periplasm] => H+ [cytosol] + D Arabinose [cytosol] | several | - | WP_028536344.1 | -
Indole transport via proton symport, irreversible (periplasm) | H+ [cytosol] + Indole [cytosol] => H+ [periplasm] + Indole [periplasm] | several | - | WP_028534055.1 or (WP_028534055.1 and WP_028534056.1) or (WP_028534055.1 and WP_028534056.1 and WP_051229559.1) | -
Indole transport via proton symport, reversible (periplasm) | H+ [periplasm] + Indole [periplasm] <=> H+ [cytosol] + Indole [cytosol] | several | - | - | -
Lactose transport via proton aniport (periplasm) | Lactose [cytosol] + H+ [periplasm] => H+ [cytosol] + Lactose [periplasm] | several | - | WP_028534062.1 or WP_028535890.1 or WP_028536653.1 | -
Lactose transport via proton symport (periplasm) | H+ [periplasm] + Lactose [periplasm] <=> H+ [cytosol] + Lactose [cytosol] | several | - | - | -
L-lysine transport via ABC system (periplasm) | ATP [cytosol] + H2O [cytosol] + L-Lysine [periplasm] => ADP [cytosol] + H+ [cytosol] + L-Lysine [cytosol] + Phosphate [cytosol] | several | 3.6.3.21 | (WP_028536296.1 and WP_028536297.1) or (WP_028535633.1 and WP_028535634.1 and WP_028535635.1) or (WP_028535632.1 and WP_028535633.1 and WP_028535634.1 and WP_028535635.1) | -
L-lysine transport out via proton antiport (cytoplasm to periplasm) | L-Lysine [cytosol] + H+ [periplasm] => H+ [cytosol] + L-Lysine [periplasm] | several | - | WP_028537267.1 or WP_028537337.1 | -
L-lysine transport in via proton symport (periplasm) | H+ [periplasm] + L-Lysine [periplasm] => H+ [cytosol] + L-Lysine [cytosol] | several | - | WP_028533974.1 | -
Ammonium transport out via K+ antiport (periplasm) | Potassium [cytosol] + Ammonium [periplasm] => Ammonium [cytosol] + Potassium [periplasm] | several | - | WP_028537102.1 | -
Nickel transport out via antiport (periplasm) | Nickel [cytosol] + H+ [periplasm] + Potassium [periplasm] => H+ [cytosol] + Potassium [cytosol] + Nickel [periplasm] | several | - | - | -
L-threonine efflux transport via proton antiport (periplasm) | L-Threonine [cytosol] + H+ [periplasm] => H+ [cytosol] + L-Threonine [periplasm] | several | - | WP_028534330.1 | -
L-threonine  via sodium symport (periplasm) | Sodium [periplasm] + L-Threonine [periplasm] => Sodium [cytosol] + L-Threonine [cytosol] | several | - | - | -

Subsystem: Transport, Inner Membrane